Murein Biosynthesis in Sphingobium phenoxybenzoativorans SC 3
Subsystem of EMBL GEMs Sphingobium phenoxybenzoativorans SC 3, a genome-scale metabolic model of Sphingobium phenoxybenzoativorans SC 3. It holds 12 reactions and 8 genes.
The model file names no subsystems; reactions are grouped by the subsystem or pathway that their identifiers have in BiGG, VMH, KEGG or MetaCyc, so a group may be only a fragment of its pathway.

1. Murein D,D-carboxypeptidase (murein5p3p) (periplasm), EC 3.4.16.4
   H2O + Two linked disacharide pentapeptide and tripeptide murein units (uncrosslinked, middle of chain) => D-Alanine + Two linked disacharide tetrapeptide and tripeptide murein units (uncrosslinked, middle of chain)  (periplasm)
   Genes: WP_070153296.1

2. Murein L,D-carboxypeptidase (murein4p3p) (periplasm), EC 3.4.17.13
   H2O + Two linked disacharide tetrapeptide and tripeptide murein units (uncrosslinked, middle of chain) => D-Alanine + Two linked disacharide tripeptide murein units (uncrosslinked, middle of chain)  (periplasm)

3. Murein polymerizing transglycosylase
   2 Undecaprenyl-diphospho-N-acetylmuramoyl-(N-acetylglucosamine)-L-ala-D-glu-meso-2,6-diaminopimeloyl-D-ala-D-ala [cytosol] => 2 H+ [cytosol] + 2 Undecaprenyl diphosphate [cytosol] + Two linked disacharide pentapeptide murein units (uncrosslinked, middle of chain) [periplasm]
   Genes: WP_070155327.1 or WP_070156070.1 or WP_070156465.1 or WP_070157489.1 or (WP_070156869.1 and WP_083276870.1)

4. Murein crosslinking transpeptidase 1A:(A2pm->D-ala) (periplasm)
   Two linked disacharide pentapeptide murein units (uncrosslinked, middle of chain) => D-Alanine + Two disacharide linked murein units, pentapeptide crosslinked tetrapeptide (A2pm->D-ala) (middle of chain)  (periplasm)
   Genes: WP_070151758.1 or WP_070155327.1 or WP_070156465.1

5. Murein D,D-carboxypeptidase (murein5px4p) (periplasm), EC 3.4.16.4
   H2O + Two disacharide linked murein units, pentapeptide crosslinked tetrapeptide (A2pm->D-ala) (middle of chain) => D-Alanine + Two disacharide linked murein units, tetrapeptide corsslinked tetrapeptide (A2pm->D-ala) (middle of chain)  (periplasm)
   Genes: WP_070153296.1

6. Murein crosslinking transpeptidase 1B:(A2pm->A2pm) (periplasm)
   Two linked disacharide pentapeptide murein units (uncrosslinked, middle of chain) => D-Alanyl-D-alanine + Two disacharide linked murein units, pentapeptide corsslinked tripeptide (A2pm->A2pm) (middle of chain)  (periplasm)
   Genes: WP_070151758.1 or WP_070156465.1

7. Murein D,D-carboxypeptidase (murein5p5p) (periplasm), EC 3.4.16.4
   H2O + Two linked disacharide pentapeptide murein units (uncrosslinked, middle of chain) => D-Alanine + Two linked disacharide pentapeptide and tetrapeptide murein units (uncrosslinked, middle of chain)  (periplasm)
   Genes: WP_070153296.1

8. Murein D,D-carboxypeptidase (murein5p4p) (periplasm), EC 3.4.16.4
   H2O + Two linked disacharide pentapeptide and tetrapeptide murein units (uncrosslinked, middle of chain) => D-Alanine + Two linked disacharide tetrapeptide murein units (uncrosslinked, middle of chain)  (periplasm)
   Genes: WP_070153296.1

9. Murein L,D-carboxypeptidase (murein4p4p) (periplasm), EC 3.4.17.13
   H2O + Two linked disacharide tetrapeptide murein units (uncrosslinked, middle of chain) => D-Alanine + Two linked disacharide tetrapeptide and tripeptide murein units (uncrosslinked, middle of chain)  (periplasm)

10. Murein polymerizing transglycosylase 2 (three linked units)
   Undecaprenyl-diphospho-N-acetylmuramoyl-(N-acetylglucosamine)-L-ala-D-glu-meso-2,6-diaminopimeloyl-D-ala-D-ala [cytosol] + Two linked disacharide pentapeptide murein units (uncrosslinked, middle of chain) [periplasm] => H+ [cytosol] + Undecaprenyl diphosphate [cytosol] + Three linked disacharide pentapeptide murein units (uncrosslinked, middle of chain) [periplasm]
   Genes: WP_070156465.1 or (WP_070156869.1 and WP_083276870.1)

11. Murein crosslinking transpeptidase 1A:(A2pm->D-ala) (periplasm)
   Three linked disacharide pentapeptide murein units (uncrosslinked, middle of chain) => 2 D-Alanine + Three disacharide linked murein units (pentapeptide crosslinked tetrapeptide (A2pm->D-ala) tetrapeptide corsslinked tetrapeptide (A2pm->D-ala)) (middle of chain)  (periplasm)
   Genes: WP_070151758.1 or WP_070155327.1 or WP_070156465.1

12. Murein D,D-carboxypeptidase (murein5px4px4p) (periplasm), EC 3.4.16.4
   H2O + Three disacharide linked murein units (pentapeptide crosslinked tetrapeptide (A2pm->D-ala) tetrapeptide corsslinked tetrapeptide (A2pm->D-ala)) (middle of chain) => D-Alanine + Three disacharide linked murein units (tetrapeptide crosslinked tetrapeptide (A2pm->D-ala) & tetrapeptide corsslinked tetrapeptide (A2pm->D-ala)) (middle of chain)  (periplasm)
   Genes: WP_070153296.1

Genes: WP_070151758.1, WP_070155327.1, WP_070156465.1, WP_070153296.1, WP_070156070.1, WP_070157489.1, WP_070156869.1, WP_083276870.1